Glycolysis / Gluconeogenesis - Lentzea guizhouensis
KEGG pathway led00010
Organism: Lentzea guizhouensis (Prokaryotes > Bacteria > Actinomycetota > Lentzea)
Genes are placed on KEGG's reference pathway by orthology. The organism may not use every step.
Class: Metabolism > Carbohydrate metabolism

Glycolysis is the process of converting glucose into pyruvate and generating small amounts of ATP (energy) and NADH (reducing power). It is a central pathway that produces important precursor metabolites: six-carbon compounds of glucose-6P and fructose-6P and three-carbon compounds of glycerone-P, glyceraldehyde-3P, glycerate-3P, phosphoenolpyruvate, and pyruvate. Acetyl-CoA, another important precursor metabolite, is produced by oxidative decarboxylation of pyruvate. When the enzyme genes of this pathway are examined in completely sequenced genomes, the reaction steps of three-carbon compounds from glycerone-P to pyruvate form a conserved core module, which is found in almost all organisms and which sometimes contains operon structures in bacterial genomes. Gluconeogenesis is a synthesis pathway of glucose from noncarbohydrate precursors. It is essentially a reversal of glycolysis with minor variations of alternative paths.

Gluconeogenesis, oxaloacetate => fructose-6P (module M00003, complete in this genome)
1) Oxaloacetate => Phosphoenolpyruvate. GTP + Oxaloacetate <=> GDP + Phosphoenolpyruvate + CO2 (R00431, EC 4.1.1.32). Catalysed by phosphoenolpyruvate carboxykinase (GTP): BBK82_15085. Alternatively: ITP + Oxaloacetate <=> IDP + Phosphoenolpyruvate + CO2 (R00726, EC 4.1.1.32). Catalysed by phosphoenolpyruvate carboxykinase (GTP): BBK82_15085.
2) Phosphoenolpyruvate <=> 2-Phospho-D-glycerate. 2-Phospho-D-glycerate <=> Phosphoenolpyruvate + H2O (R00658, EC 4.2.1.11). Catalysed by enolase 1/2/3: BBK82_10305, BBK82_35320.
3) 2-Phospho-D-glycerate <=> 3-Phospho-D-glycerate (R01518, EC 5.4.2.11). Catalysed by 2,3-bisphosphoglycerate-dependent phosphoglycerate mutase: BBK82_16740, BBK82_17495.
4) 3-Phospho-D-glycerate <=> 3-Phospho-D-glyceroyl phosphate. ATP + 3-Phospho-D-glycerate <=> ADP + 3-Phospho-D-glyceroyl phosphate (R01512, EC 2.7.2.3). Catalysed by phosphoglycerate kinase: BBK82_27405.
5) 3-Phospho-D-glyceroyl phosphate <=> D-Glyceraldehyde 3-phosphate. D-Glyceraldehyde 3-phosphate + Orthophosphate + NAD+ <=> 3-Phospho-D-glyceroyl phosphate + NADH + H+ (R01061, EC 1.2.1.12). Catalysed by glyceraldehyde 3-phosphate dehydrogenase (phosphorylating): BBK82_27400.
6) D-Glyceraldehyde 3-phosphate <=> Glycerone phosphate (R01015, EC 5.3.1.1). Catalysed by triosephosphate isomerase (TIM): BBK82_27410.
7) Glycerone phosphate + D-Glyceraldehyde 3-phosphate <=> D-Fructose 1,6-bisphosphate. D-Fructose 1,6-bisphosphate <=> Glycerone phosphate + D-Glyceraldehyde 3-phosphate (R01068, EC 4.1.2.13). Catalysed by fructose-bisphosphate aldolase, class II: BBK82_15660, BBK82_43100.
8) D-Fructose 1,6-bisphosphate => D-Fructose 6-phosphate. D-Fructose 1,6-bisphosphate + H2O <=> D-Fructose 6-phosphate + Orthophosphate (R00762, EC 3.1.3.11). Catalysed by fructose-1,6-bisphosphatase II: BBK82_09875.

Glycolysis (Embden-Meyerhof pathway), glucose => pyruvate (module M00001, partly present)
1) alpha-D-Glucose => alpha-D-Glucose 6-phosphate. ATP + alpha-D-Glucose <=> ADP + alpha-D-Glucose 6-phosphate (R01786, EC 2.7.1.2). Catalysed by glucokinase: BBK82_15625, BBK82_37215. Alternatively: Polyphosphate + alpha-D-Glucose <=> Polyphosphate + alpha-D-Glucose 6-phosphate (R02189, EC 2.7.1.63). Catalysed by polyphosphate glucokinase: BBK82_01390.
2) alpha-D-Glucose 6-phosphate <=> D-Fructose 6-phosphate. Reaction R13199. No gene is listed for this step.
3) D-Fructose 6-phosphate => D-Fructose 1,6-bisphosphate. ATP + D-Fructose 6-phosphate <=> ADP + D-Fructose 1,6-bisphosphate (R00756, EC 2.7.1.11). Catalysed by ATP-dependent phosphofructokinase / diphosphate-dependent phosphofructokinase: BBK82_02140.
4) D-Fructose 1,6-bisphosphate <=> Glycerone phosphate + D-Glyceraldehyde 3-phosphate. Reaction R01068 (BBK82_15660, BBK82_43100), as in step 7 of module M00003.
5) Glycerone phosphate <=> D-Glyceraldehyde 3-phosphate. Reaction R01015 (BBK82_27410), as in step 6 of module M00003.
6) D-Glyceraldehyde 3-phosphate <=> 3-Phospho-D-glyceroyl phosphate. Reaction R01061 (BBK82_27400), as in step 5 of module M00003.
7) 3-Phospho-D-glyceroyl phosphate <=> 3-Phospho-D-glycerate. Reaction R01512 (BBK82_27405), as in step 4 of module M00003.
8) 3-Phospho-D-glycerate <=> 2-Phospho-D-glycerate. Reaction R01518 (BBK82_16740, BBK82_17495), as in step 3 of module M00003.
9) 2-Phospho-D-glycerate <=> Phosphoenolpyruvate. Reaction R00658 (BBK82_10305, BBK82_35320), as in step 2 of module M00003.
10) Phosphoenolpyruvate => Pyruvate. ATP + Pyruvate <=> ADP + Phosphoenolpyruvate (R00200, EC 2.7.1.40). Catalysed by pyruvate kinase: BBK82_23455.

Further reactions
- Pyruvate <=> Acetyl-CoA. 2 Reduced ferredoxin + Acetyl-CoA + CO2 + 2 H+ <=> 2 Oxidized ferredoxin + Pyruvate + CoA (R01196, EC 1.2.7.11). Catalysed by 2-oxoglutarate/2-oxoacid ferredoxin oxidoreductase subunit alpha: BBK82_17215; 2-oxoglutarate/2-oxoacid ferredoxin oxidoreductase subunit beta: BBK82_17210.
- Pyruvate + Thiamin diphosphate => 2-(alpha-Hydroxyethyl)thiamine diphosphate. Pyruvate + Thiamin diphosphate <=> 2-(alpha-Hydroxyethyl)thiamine diphosphate + CO2 (R00014, EC 1.2.4.1). Catalysed by pyruvate dehydrogenase E1 component: BBK82_02720.
- 2-(alpha-Hydroxyethyl)thiamine diphosphate + Enzyme N6-(lipoyl)lysine <=> [Dihydrolipoyllysine-residue acetyltransferase] S-acetyldihydrolipoyllysine + Thiamin diphosphate (R03270, EC 1.2.4.1). Catalysed by pyruvate dehydrogenase E1 component: BBK82_02720.
- Enzyme N6-(dihydrolipoyl)lysine <=> Enzyme N6-(lipoyl)lysine. Enzyme N6-(dihydrolipoyl)lysine + NAD+ <=> Enzyme N6-(lipoyl)lysine + NADH + H+ (R07618, EC 1.8.1.4). Catalysed by dihydrolipoyl dehydrogenase: BBK82_02395, BBK82_20590.
- alpha-D-Glucose <=> beta-D-Glucose (R01602, EC 5.1.3.3). Catalysed by aldose 1-epimerase: BBK82_11260, BBK82_39365.
- beta-D-Glucose => beta-D-Glucose 6-phosphate. ATP + beta-D-Glucose <=> ADP + beta-D-Glucose 6-phosphate (R01600, EC 2.7.1.2). Catalysed by glucokinase: BBK82_15625, BBK82_37215.
- beta-D-Glucose => beta-D-Glucose 6-phosphate. Polyphosphate + beta-D-Glucose <=> Polyphosphate + beta-D-Glucose 6-phosphate (R02187, EC 2.7.1.63). Catalysed by polyphosphate glucokinase: BBK82_01390.
- D-Fructose 6-phosphate <=> D-Fructose 1,6-bisphosphate. Diphosphate + D-Fructose 6-phosphate <=> Orthophosphate + D-Fructose 1,6-bisphosphate (R00764, EC 2.7.1.90). Catalysed by ATP-dependent phosphofructokinase / diphosphate-dependent phosphofructokinase: BBK82_02140.
- Pyruvate <=> Phosphoenolpyruvate. ATP + Pyruvate + Orthophosphate <=> AMP + Phosphoenolpyruvate + Diphosphate (R00206, EC 2.7.9.1). Catalysed by pyruvate, orthophosphate dikinase: BBK82_34105.
- Acetate => Acetyl-CoA. ATP + Acetate + CoA <=> AMP + Diphosphate + Acetyl-CoA (R00235, EC 6.2.1.1). Catalysed by acetyl-CoA synthetase: BBK82_12855, BBK82_28690.
- Acetaldehyde <=> Acetate. Acetaldehyde + NAD+ + H2O <=> Acetate + NADH + H+ (R00710, EC 1.2.1.3). Catalysed by aldehyde dehydrogenase (NAD+): BBK82_04785, BBK82_18670, BBK82_38140, BBK82_38705.
- Acetaldehyde <=> Acetate. Acetaldehyde + NADP+ + H2O <=> Acetate + NADPH + H+ (R00711, EC 1.2.1.-). Catalysed by aldehyde dehydrogenase: BBK82_05345, BBK82_40805.
- Ethanol <=> Acetaldehyde. Ethanol + NADP+ <=> Acetaldehyde + NADPH + H+ (R00746, EC 1.1.1.2). Catalysed by alcohol dehydrogenase (NADP+): BBK82_06805, BBK82_29715, BBK82_37210.
- Ethanol <=> Acetaldehyde. Ethanol + NAD+ <=> Acetaldehyde + NADH + H+ (R00754, EC 1.1.1.1). Catalysed by S-(hydroxymethyl)glutathione dehydrogenase / alcohol dehydrogenase: BBK82_38715.
- D-Glucose => alpha-D-Glucose 6-phosphate. Protein N(pi)-phospho-L-histidine + D-Glucose <=> Protein histidine + alpha-D-Glucose 6-phosphate (R02738, EC 2.7.1.199). Catalysed by sugar PTS system EIIA component: BBK82_45985.
- Salicin => Salicin 6-phosphate. Protein N(pi)-phospho-L-histidine + Salicin <=> Protein histidine + Salicin 6-phosphate (R04394, EC 2.7.1.-). Catalysed by sugar PTS system EIIA component: BBK82_45985.
- Salicin 6-phosphate => beta-D-Glucose 6-phosphate. Salicin 6-phosphate + H2O <=> Salicyl alcohol + beta-D-Glucose 6-phosphate (R05134, EC 3.2.1.86). Catalysed by 6-phospho-beta-glucosidase: BBK82_01685, BBK82_12165.
- Arbutin => Arbutin 6-phosphate. Protein N(pi)-phospho-L-histidine + Arbutin <=> Protein histidine + Arbutin 6-phosphate (R05132, EC 2.7.1.-). Catalysed by sugar PTS system EIIA component: BBK82_45985.
- Arbutin 6-phosphate => beta-D-Glucose 6-phosphate. Arbutin 6-phosphate + H2O <=> Hydroquinone + beta-D-Glucose 6-phosphate (R05133, EC 3.2.1.86). Catalysed by 6-phospho-beta-glucosidase: BBK82_01685, BBK82_12165.

Compounds on the reference map, across all species
Pyruvate; Acetyl-CoA; D-Glucose; Acetate; Oxaloacetate; Thiamin diphosphate; Phosphoenolpyruvate; Acetaldehyde; D-Fructose 6-phosphate; D-Glucose 1-phosphate; Glycerone phosphate; D-Glyceraldehyde 3-phosphate; (S)-Lactate; 3-Phospho-D-glycerate; beta-D-Glucose; 3-Phospho-D-glyceroyl phosphate; alpha-D-Glucose; D-Fructose 1,6-bisphosphate; Ethanol; 2-Phospho-D-glycerate; alpha-D-Glucose 6-phosphate; 2,3-Bisphospho-D-glycerate; beta-D-Glucose 6-phosphate; Salicin; 2-(alpha-Hydroxyethyl)thiamine diphosphate; Arbutin; Arbutin 6-phosphate; Salicin 6-phosphate; Enzyme N6-(lipoyl)lysine; Enzyme N6-(dihydrolipoyl)lysine; [Dihydrolipoyllysine-residue acetyltransferase] S-acetyldihydrolipoyllysine

Modules complete in this genome
- Glycolysis, core module involving three-carbon compounds (M00002)
- Gluconeogenesis, oxaloacetate => fructose-6P (M00003)

Related pathways
- Citrate cycle (TCA cycle); Pentose phosphate pathway; Starch and sucrose metabolism; Pyruvate metabolism; Propanoate metabolism; Carbon fixation by Calvin cycle
